Pathway: Sulfur metabolism - Bacteroides fragilis YCH46
KEGG pathway bfr00920
Organism: Bacteroides fragilis YCH46 (Prokaryotes > Bacteria > Bacteroidota > Bacteroides)
Projected from a reference pathway through KEGG orthologs, so not all of it need apply to this organism.
Class: Metabolism > Energy metabolism

Cysteine biosynthesis, serine => cysteine (module M00021, complete in this genome):
Step 1: L-Serine => O-Acetyl-L-serine. L-Serine + Acetyl-CoA <=> O-Acetyl-L-serine + CoA (R00586, EC 2.3.1.30). Catalysed by serine O-acetyltransferase: BF0087, BF2785.
Step 2: O-Acetyl-L-serine + Hydrogen sulfide => L-Cysteine. O-Acetyl-L-serine + Hydrogen sulfide <=> L-Cysteine + Acetate (R00897, EC 2.5.1.47). Catalysed by cysteine synthase: BF3430, BF4576.

Further reactions:
* Sulfate <=> Adenylyl sulfate. ATP + Sulfate <=> Diphosphate + Adenylyl sulfate (R00529, EC 2.7.7.4). Catalysed by sulfate adenylyltransferase subunit 1: cysN (BF1669); sulfate adenylyltransferase subunit 2: sulfate adenylyltransferase subunit 2 (BF1668).
* Adenylyl sulfate => 3'-Phosphoadenylyl sulfate. ATP + Adenylyl sulfate <=> ADP + 3'-Phosphoadenylyl sulfate (R00509, EC 2.7.1.25). Catalysed by adenylylsulfate kinase: adenylylsulfate kinase (BF1667).
* Thiosulfate => Tetrathionate. 2 Thiosulfate + Decylubiquinone <=> Tetrathionate + Decylubiquinol (R07177, EC 1.8.5.2). Catalysed by thiosulfate dehydrogenase (quinone): BF2671.
* 3'-Phosphoadenylyl sulfate => Adenylyl sulfate. 3'-Phosphoadenylyl sulfate + H2O <=> Adenylyl sulfate + Orthophosphate (R00508, EC 3.1.3.7). Catalysed by 3'(2'), 5'-bisphosphate nucleotidase: BF1665; bifunctional oligoribonuclease and PAP phosphatase NrnA: BF3900.
* L-Homoserine => O-Succinyl-L-homoserine. Succinyl-CoA + L-Homoserine <=> CoA + O-Succinyl-L-homoserine (R01777, EC 2.3.1.46). Catalysed by homoserine O-succinyltransferase/O-acetyltransferase: BF0598.

Modules complete in this genome:
* Cysteine biosynthesis, serine => cysteine (M00021)
